vitamin E biosynthesis (tocopherols)

Organism: Capsella grandiflora
Source: CgrandifloraCyc enzyme list, placed on PMN pathways by enzyme name (computationally predicted pathway/genome database)

Identifier: PWY-1422
Synonyms: tocopherol biosynthesis
Pathway class: Vitamin Biosynthesis; Quinol and Quinone Biosynthesis
Evidence in the reference record: computational

Summary (from the reference record of this pathway):
Vitamin E refers to a collection of tocopherols including alpha-, beta-, gamma-, and delta-tocopherols which differ only in the number and position of methyl groups on the chromanol ring. Tocopherols are essential dietary components for humans and animals and act primarily as antioxidants. As for plants, they are proposed to be involved in the protection of chloroplast lipids and chlorophylls against oxidative damages. Alpha-tocopherol has been shown with the highest vitamin E activity. Tocopherols are synthesized only by photosynthetic organisms. Genes of all the pathway enzymes have been cloned from Arabidopsis.

Reaction steps:
1. 3-(4-hydroxyphenyl)pyruvate + dioxygen => CO2 + homogentisate (EC 1.13.11.27; 4-HYDROXYPHENYLPYRUVATE-DIOXYGENASE-RXN)
   enzyme: 4-hydroxyphenylpyruvate dioxygenase, encoded by Cagra.1671s0286
2. H+ + homogentisate + phytyl diphosphate => 2-methyl-6-phytyl-1,4-benzoquinol + CO2 + diphosphate (EC 2.5.1.115; RXN-2541)
   enzyme: homogentisate phytyltransferase, encoded by Cagra.6757s0006, Cagra.0430s0023
3. S-adenosyl-L-methionine + 2-methyl-6-phytyl-1,4-benzoquinol => H+ + 2,3-dimethyl-6-phytyl-1,4-benzoquinol + S-adenosyl-L-homocysteine (EC 2.1.1.295; RXN-2542)
   enzyme: 2-methyl-6-phytyl-1,4-benzoquinone methyltransferase, encoded by Cagra.0664s0070
4. 2,3-dimethyl-6-phytyl-1,4-benzoquinol => γ-tocopherol (EC 5.5.1.24; RXN-2543)
   enzyme: gamma-tocopherol cyclase, encoded by Cagra.4093s0006
5. S-adenosyl-L-methionine + γ-tocopherol => H+ + S-adenosyl-L-homocysteine + α-tocopherol (EC 2.1.1.95; TOCOPHEROL-O-METHYLTRANSFERASE-RXN)
   enzyme: gamma-tocopherol methyltransferase, encoded by Cagra.3706s0008, Cagra.4539s0001, Cagra.2181s0011
6. 2-methyl-6-phytyl-1,4-benzoquinol => δ-tocopherol (EC 5.5.1.24; RXN-2561)
   enzyme: delta-tocopherol cyclase, encoded by Cagra.4093s0006
   follows step 2
7. S-adenosyl-L-methionine + δ-tocopherol => H+ + β-tocopherol + S-adenosyl-L-homocysteine (EC 2.1.1.95; RXN-2562)
   enzyme: delta-tocopherol methyltransferase, encoded by Cagra.3706s0008, Cagra.4539s0001, Cagra.2181s0011

Genes (8): Cagra.1671s0286, Cagra.6757s0006, Cagra.0430s0023, Cagra.0664s0070, Cagra.4093s0006, Cagra.3706s0008, Cagra.4539s0001, Cagra.2181s0011
